Organism: Marchantia polymorpha
Source: MapMan bin assignment (MapMan store resource 538)

Genes assigned to this bin (2):
- mapoly0007s0011
- mapoly0007s0110

MapMan bin: Photosynthesis > calvin cycle > triosephosphate isomerase
Identifier: 1.2.4
Parent bin: Photosynthesis > calvin cycle
